Peptidoglycan recycling in Streptosporangium subroseum

Class: Cell wall biogenesis. Proteins placed by automatic annotation (unreviewed entries).

Member: anhydro-N-acetylmuramic acid kinase (EC 2.7.1.170). Genes: anmK (SAMN05216276_103336, A0A239LH51)
  1,6-anhydro-N-acetyl-beta-muramate + ATP + H2O = N-acetyl-D-muramate 6-phosphate + ADP + H(+) [RHEA:24952]
